L-tryptophan biosynthesis in Peterkaempfera bronchialis

Class: Amino-acid biosynthesis. Proteins placed by automatic annotation (unreviewed entries).

Sub-pathway: L-tryptophan from chorismate
Step 1 of 5: anthranilate synthase (EC 4.1.3.27). Genes: trpE (C7M71_005875, A0A345STJ0)
  chorismate + L-glutamine = anthranilate + pyruvate + L-glutamate + H(+) [RHEA:21732]
Step 2 of 5: anthranilate phosphoribosyltransferase (EC 2.4.2.18). Genes: trpD (C7M71_006515, A0A345STT8)
  N-(5-phospho-beta-D-ribosyl)anthranilate + diphosphate = 5-phospho-alpha-D-ribose 1-diphosphate + anthranilate [RHEA:11768]
Step 3 of 5: phosphoribosylanthranilate isomerase (EC 5.3.1.24); 1-(5-phosphoribosyl)-5-[(5-phosphoribosylamino)methylideneamino]imidazole-4-carboxamide isomerase (EC 5.3.1.16). Genes: priA (C7M71_005915, A0A345STJ8)
  N-(5-phospho-beta-D-ribosyl)anthranilate = 1-(2-carboxyphenylamino)-1-deoxy-D-ribulose 5-phosphate [RHEA:21540]
  1-(5-phospho-beta-D-ribosyl)-5-[(5-phospho-beta-D-ribosylamino)methylideneamino]imidazole-4-carboxamide = 5-[(5-phospho-1-deoxy-D-ribulos-1-ylimino)methylamino]-1-(5-phospho-beta-D-ribosyl)imidazole-4-carboxamide [RHEA:15469]
Step 4 of 5: indole-3-glycerol-phosphate synthase (EC 4.1.1.48). Genes: trpC (C7M71_005855, A0A345STI6)
  1-(2-carboxyphenylamino)-1-deoxy-D-ribulose 5-phosphate + H(+) = (1S,2R)-1-C-(indol-3-yl)glycerol 3-phosphate + CO2 + H2O [RHEA:23476]
Step 5 of 5: tryptophan synthase (EC 4.2.1.20). Genes: trpA (C7M71_005840, A0A345STI4), trpB (C7M71_005845, A0A345STI5)
  (1S,2R)-1-C-(indol-3-yl)glycerol 3-phosphate + L-serine = D-glyceraldehyde 3-phosphate + L-tryptophan + H2O [RHEA:10532]
